A KEGG organism pathway
Organism: Marinobacterium iners (Prokaryotes > Bacteria > other Gammaproteobacteria > Marinobacterium)
Derived from the reference map by orthology, which does not show that the pathway is active here.

Reaction sequence 1 (genes listed for only part of it):
1. GTP => Formamidopyrimidine nucleoside triphosphate. GTP + H2O <=> Formamidopyrimidine nucleoside triphosphate (R00428, EC 3.5.4.16). Catalysed by GTP cyclohydrolase IA: folE (CFI10_10475); GTP cyclohydrolase IB: CFI10_16060.
2. Formamidopyrimidine nucleoside triphosphate => 2,5-Diaminopyrimidine nucleoside triphosphate. Formamidopyrimidine nucleoside triphosphate + H2O <=> 2,5-Diaminopyrimidine nucleoside triphosphate + Formate (R05046, EC 3.5.4.16). Catalysed by GTP cyclohydrolase IA: folE; GTP cyclohydrolase IB: CFI10_16060.
3. 2,5-Diaminopyrimidine nucleoside triphosphate <=> 2,5-Diamino-6-(5'-triphosphoryl-3',4'-trihydroxy-2'-oxopentyl)-amino-4-oxopyrimidine (R05048, EC 3.5.4.16). Catalysed by GTP cyclohydrolase IA: folE; GTP cyclohydrolase IB: CFI10_16060.
4. 2,5-Diamino-6-(5'-triphosphoryl-3',4'-trihydroxy-2'-oxopentyl)-amino-4-oxopyrimidine => 7,8-Dihydroneopterin 3'-triphosphate. 7,8-Dihydroneopterin 3'-triphosphate + H2O <=> 2,5-Diamino-6-(5'-triphosphoryl-3',4'-trihydroxy-2'-oxopentyl)-amino-4-oxopyrimidine (R04639, EC 3.5.4.16). Catalysed by GTP cyclohydrolase IA: folE; GTP cyclohydrolase IB: CFI10_16060.
5. 7,8-Dihydroneopterin 3'-triphosphate => Dihydroneopterin phosphate. Reaction R04638. No gene is listed for this step.
6. Dihydroneopterin phosphate => 7,8-Dihydroneopterin. Reaction R04621. No gene is listed for this step.
7. 7,8-Dihydroneopterin => 6-(Hydroxymethyl)-7,8-dihydropterin. 7,8-Dihydroneopterin <=> Glycolaldehyde + 6-(Hydroxymethyl)-7,8-dihydropterin (R03504, EC 4.1.2.25). Catalysed by 7,8-dihydroneopterin aldolase/epimerase/oxygenase: folB (CFI10_03055).
8. 6-(Hydroxymethyl)-7,8-dihydropterin => 6-Hydroxymethyl-7,8-dihydropterin diphosphate. ATP + 6-(Hydroxymethyl)-7,8-dihydropterin <=> AMP + 6-Hydroxymethyl-7,8-dihydropterin diphosphate (R03503, EC 2.7.6.3). Catalysed by 2-amino-4-hydroxy-6-hydroxymethyldihydropteridine diphosphokinase: folK (CFI10_03060), folK (CFI10_16735).
9. From the product of step 7: 6-(Hydroxymethyl)-7,8-dihydropterin => Dihydropteroate. 6-(Hydroxymethyl)-7,8-dihydropterin + 4-Aminobenzoate <=> Dihydropteroate + H2O (R03066, EC 2.5.1.15). Catalysed by dihydropteroate synthase: folP (CFI10_02670).
10. From the product of step 8: 6-Hydroxymethyl-7,8-dihydropterin diphosphate => Dihydropteroate. 6-Hydroxymethyl-7,8-dihydropterin diphosphate + 4-Aminobenzoate <=> Diphosphate + Dihydropteroate (R03067, EC 2.5.1.15). Catalysed by dihydropteroate synthase: folP.
11. Dihydropteroate => Dihydrofolate. ATP + Dihydropteroate + L-Glutamate <=> ADP + Orthophosphate + Dihydrofolate (R02237, EC 6.3.2.12, 6.3.2.17). Catalysed by dihydrofolate synthase / folylpolyglutamate synthase: CFI10_10365.
12. Dihydrofolate <=> Tetrahydrofolate. Tetrahydrofolate + NAD+ <=> Dihydrofolate + NADH + H+ (R00936, EC 1.5.1.3). Catalysed by dihydrofolate reductase: CFI10_01110. Alternatively: Tetrahydrofolate + NADP+ <=> Dihydrofolate + NADPH + H+ (R00939, EC 1.5.1.3). Catalysed by dihydrofolate reductase: CFI10_01110.

Reaction sequence 2 (genes listed for only part of it):
1. GTP => Formamidopyrimidine nucleoside triphosphate. Reaction R00428 (folE, CFI10_16060), as in step 1 of reaction sequence 1.
2. Formamidopyrimidine nucleoside triphosphate => 2,5-Diaminopyrimidine nucleoside triphosphate. Reaction R05046 (folE, CFI10_16060), as in step 2 of reaction sequence 1.
3. 2,5-Diaminopyrimidine nucleoside triphosphate => 2,5-Diamino-6-(5'-triphosphoryl-3',4'-trihydroxy-2'-oxopentyl)-amino-4-oxopyrimidine. Reaction R05048 (folE, CFI10_16060), as in step 3 of reaction sequence 1.
4. 2,5-Diamino-6-(5'-triphosphoryl-3',4'-trihydroxy-2'-oxopentyl)-amino-4-oxopyrimidine => 7,8-Dihydroneopterin 3'-triphosphate. Reaction R04639 (folE, CFI10_16060), as in step 4 of reaction sequence 1.
5. 7,8-Dihydroneopterin 3'-triphosphate => 6-Carboxy-5,6,7,8-tetrahydropterin. Reaction R09959. No gene is listed for this step.
6. 6-Carboxy-5,6,7,8-tetrahydropterin => 7-Carboxy-7-carbaguanine. 6-Carboxy-5,6,7,8-tetrahydropterin <=> 7-Carboxy-7-carbaguanine + Ammonia (R10002, EC 4.3.99.3). Catalysed by 7-carboxy-7-deazaguanine synthase: queE (CFI10_10695).
7. 7-Carboxy-7-carbaguanine => 7-Cyano-7-carbaguanine. 2 ATP + Ammonia + 7-Carboxy-7-carbaguanine <=> 2 AMP + 2 Diphosphate + 7-Cyano-7-carbaguanine (R09978, EC 6.3.4.20). Catalysed by 7-cyano-7-deazaguanine synthase: queC (CFI10_08505).
8. 7-Cyano-7-carbaguanine => 7-Aminomethyl-7-carbaguanine. 7-Aminomethyl-7-carbaguanine + 2 NADP+ <=> 7-Cyano-7-carbaguanine + 2 NADPH + 2 H+ (R07605, EC 1.7.1.13). Catalysed by 7-cyano-7-deazaguanine reductase: CFI10_14020.

Further reactions:
GTP => 2,5-Diamino-6-(5-phospho-D-ribosylamino)pyrimidin-4(3H)-one. GTP + 4 H2O <=> Formate + 2,5-Diamino-6-(5-phospho-D-ribosylamino)pyrimidin-4(3H)-one + 2 Orthophosphate (R00425, EC 3.5.4.25). Catalysed by GTP cyclohydrolase II: ribA (CFI10_16310); 3,4-dihydroxy 2-butanone 4-phosphate synthase / GTP cyclohydrolase II: ribB (CFI10_16335).
GTP => (8S)-3',8-Cyclo-7,8-dihydroguanosine 5'-triphosphate. GTP + S-Adenosyl-L-methionine + Reduced acceptor <=> (8S)-3',8-Cyclo-7,8-dihydroguanosine 5'-triphosphate + 5'-Deoxyadenosine + L-Methionine + Acceptor (R09394, EC 4.1.99.22). Catalysed by GTP 3',8-cyclase: CFI10_04035.
7,8-Dihydroneopterin => 7,8-Dihydroxanthopterin. 7,8-Dihydroneopterin + Oxygen <=> 7,8-Dihydroxanthopterin + Formate + Glycolaldehyde (R11037, EC 1.13.11.81). Catalysed by 7,8-dihydroneopterin aldolase/epimerase/oxygenase: folB.
7,8-Dihydroneopterin <=> 7,8-Dihydromonapterin (R11073, EC 5.1.99.8). Catalysed by 7,8-dihydroneopterin aldolase/epimerase/oxygenase: folB.
Dihydrofolate <=> Folate. Dihydrofolate + NAD+ <=> Folate + NADH + H+ (R02235, EC 1.5.1.3). Catalysed by dihydrofolate reductase: CFI10_01110.
Folate => Tetrahydrofolate. Tetrahydrofolate + 2 NAD+ <=> Folate + 2 NADH + 2 H+ (R00937, EC 1.5.1.3). Catalysed by dihydrofolate reductase: CFI10_01110.
Tetrahydrofolate <=> THF-L-glutamate. ATP + Tetrahydrofolate + L-Glutamate <=> ADP + Orthophosphate + THF-L-glutamate (R00942, EC 6.3.2.17). Catalysed by dihydrofolate synthase / folylpolyglutamate synthase: CFI10_10365.
Folate => Tetrahydrofolate. Tetrahydrofolate + 2 NADP+ <=> Folate + 2 NADPH + 2 H+ (R00940, EC 1.5.1.3). Catalysed by dihydrofolate reductase: CFI10_01110.
Dihydrofolate <=> Folate. Dihydrofolate + NADP+ <=> Folate + NADPH + H+ (R02236, EC 1.5.1.3). Catalysed by dihydrofolate reductase: CFI10_01110.
4a-Hydroxytetrahydrobiopterin => Dihydrobiopterin. 4a-Hydroxytetrahydrobiopterin <=> Dihydrobiopterin + H2O (R04734, EC 4.2.1.96). Catalysed by 4a-hydroxytetrahydrobiopterin dehydratase: CFI10_09225.
7,8-Dihydrobiopterin => Tetrahydrobiopterin. Tetrahydrobiopterin + NADP+ <=> 7,8-Dihydrobiopterin + NADPH + H+ (R11765, EC 1.5.1.3, 1.5.1.33). Catalysed by dihydrofolate reductase: CFI10_01110; pteridine reductase: CFI10_03065.
Chorismate => 4-Amino-4-deoxychorismate. Chorismate + L-Glutamine <=> 4-Amino-4-deoxychorismate + L-Glutamate (R01716, EC 2.6.1.85). Catalysed by para-aminobenzoate synthetase component I: pabB (CFI10_08840).
4-Amino-4-deoxychorismate => 4-Aminobenzoate. 4-Amino-4-deoxychorismate <=> 4-Aminobenzoate + Pyruvate (R05553, EC 4.1.3.38). Catalysed by 4-amino-4-deoxychorismate lyase: CFI10_09690.
Biopterin => Tetrahydrobiopterin. Tetrahydrobiopterin + 2 NADP+ <=> Biopterin + 2 NADPH + 2 H+ (R01812, EC 1.5.1.33). Catalysed by pteridine reductase: CFI10_03065.
Biopterin => 7,8-Dihydrobiopterin. 7,8-Dihydrobiopterin + NADP+ <=> Biopterin + NADPH + H+ (R12644, EC 1.5.1.33). Catalysed by pteridine reductase: CFI10_03065.
THF-polyglutamate <=> THF-polyglutamate. ATP + THF-polyglutamate(n) + L-Glutamate <=> ADP + Orthophosphate + THF-polyglutamate(n+1) (R04241, EC 6.3.2.17). Catalysed by dihydrofolate synthase / folylpolyglutamate synthase: CFI10_10365.

Compounds on the reference map, across all species:
GTP; Tetrahydrofolate; 5-Phospho-alpha-D-ribose 1-diphosphate; 4-Hydroxybenzoate; Chorismate; Glycolaldehyde; Dihydrobiopterin; Tetrahydrobiopterin; Dihydrofolate; Folate; 4-Aminobenzoate; Sepiapterin; Dihydropteroate; 5,6,7,8-Tetrahydromethanopterin; 6-(Hydroxymethyl)-7,8-dihydropterin; 2,5-Diamino-6-(5-phospho-D-ribosylamino)pyrimidin-4(3H)-one; Pyrimidodiazepine; 7,8-Dihydrobiopterin; THF-polyglutamate; 6-Pyruvoyltetrahydropterin; 6-Lactoyl-5,6,7,8-tetrahydropterin; 6-Hydroxymethyl-7,8-dihydropterin diphosphate; 7,8-Dihydroneopterin; 7,8-Dihydroneopterin 3'-triphosphate; Formamidopyrimidine nucleoside triphosphate; 2,5-Diaminopyrimidine nucleoside triphosphate; Molybdopterin; Dihydroneopterin phosphate; Neopterin; 7,8-Dihydromethanopterin; 2,5-Diamino-6-(5'-triphosphoryl-3',4'-trihydroxy-2'-oxopentyl)-amino-4-oxopyrimidine; Biopterin; THF-L-glutamate; 4-Amino-4-deoxychorismate; 4a-Hydroxytetrahydrobiopterin; 7-Cyano-7-carbaguanine; 7-Aminomethyl-7-carbaguanine; Molybdoenzyme molybdenum cofactor; Precursor Z; Tetrahydrosarcinapterin; Adenylated molybdopterin; Guanylyl molybdenum cofactor; 6-Carboxy-5,6,7,8-tetrahydropterin; 7-Carboxy-7-carbaguanine; L-threo-Tetrahydrobiopterin; 4-(beta-D-Ribofuranosyl)aniline 5'-phosphate; N-[(7,8-Dihydropterin-6-yl)methyl]-4-(beta-D-ribofuranosyl)aniline 5'-phosphate; 7,8-Dihydroneopterin 2'-phosphate; 7,8-Dihydroneopterin 2',3'-cyclic phosphate; 5,6,7,8-Tetrahydromonapterin; 7,8-Dihydromonapterin; 7,8-Dihydroxanthopterin; 7,8-Dihydromonapterin 3'-triphosphate; 4-(beta-D-Ribofuranosyl)phenol 5'-phosphate; (8S)-3',8-Cyclo-7,8-dihydroguanosine 5'-triphosphate; Cytidylyl molybdenum cofactor; Thio-molybdenum cofactor; 6-(1'-Hydroxy-2'-oxopropyl)-tetrahydropterin

Name of this pathway: Folate biosynthesis - Marinobacterium iners
KEGG pathway mgeo00790
Class: Metabolism > Metabolism of cofactors and vitamins

Related pathways:
Purine metabolism; Benzoate degradation; Phenylalanine, tyrosine and tryptophan biosynthesis; One carbon pool by folate; Methane metabolism
